Ubiquinone and other terpenoid-quinone biosynthesis - Haloquadratum walsbyi C23
KEGG pathway hwc00130
Organism: Haloquadratum walsbyi C23 (Prokaryotes > Archaea > Methanobacteriota > Haloquadratum)
Genes are placed on KEGG's reference pathway by orthology. The organism may not use every step.
Class: Metabolism > Metabolism of cofactors and vitamins

[Menaquinone biosynthesis, chorismate (+ polyprenyl-PP) => menaquinol (module M00116, partly present)]
1. Chorismate <=> Isochorismate (R01717, EC 5.4.4.2). Catalysed by menaquinone-specific isochorismate synthase: menF (Hqrw_2010).
2. Isochorismate => 2-Succinyl-5-enolpyruvyl-6-hydroxy-3-cyclohexene-1-carboxylate. Isochorismate + 2-Oxoglutarate <=> 2-Succinyl-5-enolpyruvyl-6-hydroxy-3-cyclohexene-1-carboxylate + CO2 (R08165, EC 2.2.1.9). Catalysed by 2-succinyl-5-enolpyruvyl-6-hydroxy-3-cyclohexene-1-carboxylate synthase: menD (Hqrw_2011).
3. 2-Succinyl-5-enolpyruvyl-6-hydroxy-3-cyclohexene-1-carboxylate => (1R,6R)-6-Hydroxy-2-succinylcyclohexa-2,4-diene-1-carboxylate. Reaction R08166. No gene is listed for this step.
4. (1R,6R)-6-Hydroxy-2-succinylcyclohexa-2,4-diene-1-carboxylate => 2-Succinylbenzoate. 2-Succinylbenzoate + H2O <=> (1R,6R)-6-Hydroxy-2-succinylcyclohexa-2,4-diene-1-carboxylate (R04031, EC 4.2.1.113). Catalysed by o-succinylbenzoate synthase: menC (Hqrw_2014).
5. 2-Succinylbenzoate => 2-Succinylbenzoyl-CoA. ATP + 2-Succinylbenzoate + CoA <=> AMP + Diphosphate + 2-Succinylbenzoyl-CoA (R04030, EC 6.2.1.26). Catalysed by o-succinylbenzoate---CoA ligase: menE (Hqrw_2665).
6. 2-Succinylbenzoyl-CoA <=> 1,4-Dihydroxy-2-naphthoyl-CoA. 2-Succinylbenzoyl-CoA <=> 1,4-Dihydroxy-2-naphthoyl-CoA + H2O (R07263, EC 4.1.3.36). Catalysed by naphthoate synthase: menB (Hqrw_2012).
7. 1,4-Dihydroxy-2-naphthoyl-CoA => 1,4-Dihydroxy-2-naphthoate. Reaction R07262. No gene is listed for this step.
8. 1,4-Dihydroxy-2-naphthoate + all-trans-Polyprenyl diphosphate => Demethylmenaquinol. all-trans-Polyprenyl diphosphate + 1,4-Dihydroxy-2-naphthoate <=> Demethylmenaquinol + Diphosphate + CO2 (R10757, EC 2.5.1.74). Catalysed by 1,4-dihydroxy-2-naphthoate polyprenyltransferase: menA1 (Hqrw_2013), menA2 (Hqrw_1503).
9. Demethylmenaquinol => Menaquinol. Reaction R09736. No gene is listed for this step.
